Organism: Zea mays Tzi8
Source: MaizeGDB_E2P2_Tzi8 E2P2 pathway table (computationally predicted pathway/genome database)

Reaction steps:
1. a 1-phosphatidyl-1D-myo-inositol 4,5-bisphosphate + H2O => a 1,2-diacyl-sn-glycerol + D-myo-inositol (1,4,5)-trisphosphate + H+ (EC 3.1.4.11)
   enzyme: phosphoinositide phospholipase C, encoded by Zm00042ab014020, Zm00042ab114780, Zm00042ab238720, Zm00042ab238730, Zm00042ab412120
2. a phosphatidylcholine + H2O => phosphocholine + a 1,2-diacyl-sn-glycerol + H+ (EC 3.1.4.3)
   enzyme: phospholipase C, encoded by Zm00042ab064750, Zm00042ab066250, Zm00042ab130110, Zm00042ab145180, Zm00042ab220640, Zm00042ab368660
3. a phosphatidylcholine + H2O => a 1-lysophosphatidylcholine + a fatty acid + H+ (EC 3.1.1.32)
   enzyme: phospholipase A1, encoded by Zm00042ab017520, Zm00042ab018000, Zm00042ab023980, Zm00042ab032820, Zm00042ab038410, Zm00042ab071940, Zm00042ab093270, Zm00042ab109160, Zm00042ab124600, Zm00042ab146310, Zm00042ab148970, Zm00042ab151010, Zm00042ab160250, Zm00042ab163550, Zm00042ab163560, Zm00042ab170820, Zm00042ab174740, Zm00042ab178850, Zm00042ab180040, Zm00042ab193820, Zm00042ab204930, Zm00042ab260110, Zm00042ab271510, Zm00042ab278380, Zm00042ab283720, Zm00042ab298660, Zm00042ab301190, Zm00042ab309910, Zm00042ab309920, Zm00042ab319710, Zm00042ab328910, Zm00042ab333480, Zm00042ab338220, Zm00042ab345150, Zm00042ab360070, Zm00042ab367100, Zm00042ab372500, Zm00042ab376110, Zm00042ab382300, Zm00042ab382340, Zm00042ab408760, Zm00042ab456400
4. a phosphatidylcholine + H2O => a 2-lysophosphatidylcholine + a fatty acid + H+ (EC 3.1.1.4)
   enzyme: phospholipase A2, encoded by Zm00042ab011470, Zm00042ab011940, Zm00042ab019320, Zm00042ab025660, Zm00042ab032660, Zm00042ab038410, Zm00042ab039110, Zm00042ab039120, Zm00042ab039130, Zm00042ab052170, Zm00042ab052180, Zm00042ab061270, Zm00042ab098790, Zm00042ab098890, Zm00042ab103370, Zm00042ab113500, Zm00042ab118050, Zm00042ab118110, Zm00042ab123390, Zm00042ab151010, Zm00042ab172070, Zm00042ab193820, Zm00042ab198620, Zm00042ab205910, Zm00042ab226020, Zm00042ab228190, Zm00042ab234170, Zm00042ab270490, Zm00042ab328910, Zm00042ab390820, Zm00042ab470340
5. a phosphatidylcholine + H2O => a phosphatidate + choline + H+ (EC 3.1.4.4)
   enzyme: phospholipase D, encoded by Zm00042ab001550, Zm00042ab019250, Zm00042ab021740, Zm00042ab099580, Zm00042ab102030, Zm00042ab106690, Zm00042ab106720, Zm00042ab125710, Zm00042ab165080, Zm00042ab186720, Zm00042ab186730, Zm00042ab192470, Zm00042ab239900, Zm00042ab241040, Zm00042ab241820, Zm00042ab246330, Zm00042ab287840, Zm00042ab296160, Zm00042ab299060, Zm00042ab318010, Zm00042ab346730, Zm00042ab352050, Zm00042ab354520, Zm00042ab355230, Zm00042ab404110, Zm00042ab410150

Genes (106): Zm00042ab014020, Zm00042ab114780, Zm00042ab238720, Zm00042ab238730, Zm00042ab412120, Zm00042ab064750, Zm00042ab066250, Zm00042ab130110, Zm00042ab145180, Zm00042ab220640, Zm00042ab368660, Zm00042ab017520, Zm00042ab018000, Zm00042ab023980, Zm00042ab032820, Zm00042ab038410, Zm00042ab071940, Zm00042ab093270, Zm00042ab109160, Zm00042ab124600, Zm00042ab146310, Zm00042ab148970, Zm00042ab151010, Zm00042ab160250, Zm00042ab163550, Zm00042ab163560, Zm00042ab170820, Zm00042ab174740, Zm00042ab178850, Zm00042ab180040, Zm00042ab193820, Zm00042ab204930, Zm00042ab260110, Zm00042ab271510, Zm00042ab278380, Zm00042ab283720, Zm00042ab298660, Zm00042ab301190, Zm00042ab309910, Zm00042ab309920, Zm00042ab319710, Zm00042ab328910, Zm00042ab333480, Zm00042ab338220, Zm00042ab345150, Zm00042ab360070, Zm00042ab367100, Zm00042ab372500, Zm00042ab376110, Zm00042ab382300, Zm00042ab382340, Zm00042ab408760, Zm00042ab456400, Zm00042ab011470, Zm00042ab011940, Zm00042ab019320, Zm00042ab025660, Zm00042ab032660, Zm00042ab039110, Zm00042ab039120, Zm00042ab039130, Zm00042ab052170, Zm00042ab052180, Zm00042ab061270, Zm00042ab098790, Zm00042ab098890, Zm00042ab103370, Zm00042ab113500, Zm00042ab118050, Zm00042ab118110, Zm00042ab123390, Zm00042ab172070, Zm00042ab198620, Zm00042ab205910, Zm00042ab226020, Zm00042ab228190, Zm00042ab234170, Zm00042ab270490, Zm00042ab390820, Zm00042ab470340, Zm00042ab001550, Zm00042ab019250, Zm00042ab021740, Zm00042ab099580, Zm00042ab102030, Zm00042ab106690, Zm00042ab106720, Zm00042ab125710, Zm00042ab165080, Zm00042ab186720, Zm00042ab186730, Zm00042ab192470, Zm00042ab239900, Zm00042ab241040, Zm00042ab241820, Zm00042ab246330, Zm00042ab287840, Zm00042ab296160, Zm00042ab299060, Zm00042ab318010, Zm00042ab346730, Zm00042ab352050, Zm00042ab354520, Zm00042ab355230, Zm00042ab404110, Zm00042ab410150

Pathway name: phospholipases

Identifier: LIPASYN-PWY
Synonyms: phospholipase pathway
Pathway class: Fatty Acid and Lipid Degradation; Metabolic Clusters
Evidence in the reference record: computational

Summary (from the reference record of this pathway):
Phospholipases hydrolyze phospholipids, and are ubiquitous in all organisms. In plants, at least four types of phospholipases have been reported including phospholipase A1 (PLA1), phospholipase A2 (PLA2), phospholipase C (PLC), and phospholipase D (PLD). PLAs are directly implicated in the removal of unusual fatty acids from phospholipids for their integration into triacylglycerol. PLAs are also involved in plant signal transduction, such as responding to auxin stimulation of growth, pathogen and elicitor (reviewed in[PMID 15130548]). PLCs hydrolyze phosphotidylinositol 4,5-bisphosphate (PIP2) to inositol 1,4,5-triphosphate and diacylglycerol, and are thus important in secondary messenger pathways[PMID 11377433]. Broad physiological activities have been postulated for PLDs, including plant responses to abscisic acid, ethylene, wounding, pathogen elicitation, seed germination, water loss, and nodulation[PMID 11706190]. PLA1 and PLA2 specifically hydrolyze the sn-1 and sn-2 acyl ester bond of phospholipids, respectively. In addition to PLA, phospholipase B (PLB) sequentially removes both sn-1 and sn-2 acyl groups of phospholipids.
